One subsystem of EMBL GEMs Flavobacterium crassostreae LPB0076, a genome-scale metabolic model of Flavobacterium crassostreae LPB0076: 16 reactions and 10 genes.
The model file names no subsystems; reactions are grouped by the subsystem or pathway that their identifiers have in BiGG, VMH, KEGG or MetaCyc, so a group may be only a fragment of its pathway.

1. Arsenate reductase, EC 1.20.4.1
   Arsenate + 2 Reduced glutathione => Arsenite + Oxidized glutathione + H2O  (cytosol)
   Genes: WP_066331447.1

2. Chloride transport out via proton antiport (2:1) (periplasm)
   H+ [cytosol] + 2 Chloride [periplasm] => 2 Chloride [cytosol] + H+ [periplasm]
   Genes: WP_066330957.1

3. Copper transport in via permease (no H+)
   Cu2+ [periplasm] => Cu2+ [cytosol]

4. Iron (II) transport via ABC system (periplasm)
   ATP [cytosol] + H2O [cytosol] + Fe2+ [periplasm] => ADP [cytosol] + Fe2+ [cytosol] + H+ [cytosol] + Phosphate [cytosol]
   Genes: WP_066332720.1 or WP_066334149.1

5. Potassium transport in via proton symport (periplasm)
   H+ [periplasm] + Potassium [periplasm] => H+ [cytosol] + Potassium [cytosol]
   Genes: WP_066334471.1

6. Magnesium (Mg+2) ABC transporter (ubtake, periplasm), EC 3.6.3.2
   ATP [cytosol] + H2O [cytosol] + Magnesium [periplasm] => ADP [cytosol] + H+ [cytosol] + Magnesium [cytosol] + Phosphate [cytosol]
   Genes: WP_066331039.1

7. Sodium proton antiporter (H:NA is 2) (periplasm)
   Sodium [cytosol] + 2 H+ [periplasm] => 2 H+ [cytosol] + Sodium [periplasm]
   Genes: WP_066331814.1

8. Sodium transport out via proton antiport (cytoplasm to periplasm)
   Sodium [cytosol] + H+ [periplasm] => H+ [cytosol] + Sodium [periplasm]
   Genes: WP_066333302.1 or WP_066334297.1

9. Ammonia reversible transport (periplasm)
   Ammonium [periplasm] <=> Ammonium [cytosol]
   Genes: none (spontaneous)

10. Nitrate transport in via nitrite antiport (periplasm)
   Nitrite [cytosol] + Nitrate [periplasm] => Nitrate [cytosol] + Nitrite [periplasm]

11. Phosphate reversible transport via symport (periplasm)
   H+ [periplasm] + Phosphate [periplasm] <=> H+ [cytosol] + Phosphate [cytosol]
   Genes: WP_066337027.1

12. Salmochelin S4 Fe III transport via ABC system periplasm
   ATP [cytosol] + H2O [cytosol] + Salmochelin-S4-Fe-III [periplasm] => ADP [cytosol] + H+ [cytosol] + Phosphate [cytosol] + Salmochelin-S4-Fe-III [cytosol]

13. Salmochelin S4 Fe III reduction Fe III unloading
   Reduced FMN + 2 Salmochelin-S4-Fe-III => 2 Fe2+ + FMN + 2 H+ + 2 Salmochelin-S4  (cytosol)

14. Salmochelin S4 transport secretion periplasm
   H+ [periplasm] + Salmochelin-S4 [periplasm] => H+ [cytosol] + Salmochelin-S4 [extracellular space]

15. Sulfate transport via ABC system (periplasm), EC 3.6.3.25
   ATP [cytosol] + H2O [cytosol] + Sulfate [periplasm] => ADP [cytosol] + H+ [cytosol] + Phosphate [cytosol] + Sulfate [cytosol]

16. Zinc transport in via permease (no H+)
   Zinc [periplasm] => Zinc [cytosol]

Genes: WP_066331447.1, WP_066330957.1, WP_066332720.1, WP_066334149.1, WP_066334471.1, WP_066331039.1, WP_066331814.1, WP_066333302.1, WP_066334297.1, WP_066337027.1

Subsystem: Inorganic Ion Transport and Metabolism